EMBL GEMs Methylomicrobium agile ATCC 35068: PHAs Metabolism
Organism: Methylomicrobium agile ATCC 35068
10 reactions and 1 gene.
The model file names no subsystems; reactions are grouped by the subsystem or pathway that their identifiers have in BiGG, VMH, KEGG or MetaCyc, so a group may be only a fragment of its pathway.

reaction | equation | compartment | EC | gene rule | PMID
3 Hydroxyacyl ACPCoA Transacylase | (R)-3-Hydroxydecanoyl-[acyl-carrier protein] + CoA <=> Acyl carrier protein + (R)-Hydroxydecanoyl-CoA | cytosol | - | - | -
3 Hydroxyacyl ACPCoA Transacylase | (R)-3-Hydroxydodecanoyl-[acyl-carrier protein] + CoA <=> Acyl carrier protein + (R)-3-Hydroxydodecanoyl-CoA | cytosol | - | - | -
3 Hydroxyacyl ACPCoA Transacylase | (R)-3-Hydroxytetradecanoyl-[acyl-carrier protein] + CoA <=> Acyl carrier protein + (R)-3-hydroxytetradecanoyl-coa | cytosol | - | - | -
3 Hydroxyacyl ACPCoA Transacylase | (R)-3-Hydroxyhexanoyl-[acyl-carrier protein] + CoA <=> Acyl carrier protein + (R)-Hydroxyhexanoyl-CoA | cytosol | - | - | -
3 Hydroxyacyl ACPCoA Transacylase | (R)-3-Hydroxyoctanoyl-[acyl-carrier protein] + CoA <=> Acyl carrier protein + (R)-Hydroxyoctanoyl-CoA | cytosol | - | - | -
3R  3 Hydroxyacyl CoANADP oxidoreductase | 3-Oxooctanoyl-CoA + H+ + NADPH <=> NADP+ + (R)-Hydroxyoctanoyl-CoA | cytosol | 1.1.1.36 | WP_031431491.1 | -
3R  3 Hydroxyacyl CoANADP oxidoreductase | 3-Oxohexanoyl-CoA + H+ + NADPH <=> NADP+ + (R)-Hydroxyhexanoyl-CoA | cytosol | 1.1.1.36 | WP_031431491.1 | -
3R  3 Hydroxyacyl CoANADP oxidoreductase | 3-Oxotetradecanoyl-CoA + H+ + NADPH <=> NADP+ + (R)-3-hydroxytetradecanoyl-coa | cytosol | 1.1.1.36 | WP_031431491.1 | -
R  Hydroxyacyl CoANADP oxidoreductase | 3-Oxododecanoyl-CoA + H+ + NADPH <=> NADP+ + (R)-3-Hydroxydodecanoyl-CoA | cytosol | - | WP_031431491.1 | -
3R  3 Hydroxyacyl CoANADP oxidoreductase | 3-Oxodecanoyl-CoA + H+ + NADPH <=> NADP+ + (R)-Hydroxydecanoyl-CoA | cytosol | 1.1.1.36 | WP_031431491.1 | -